Pathway: alpha-Linolenic acid metabolism - Pseudomonas brassicacearum subsp. brassicacearum NFM421
KEGG pathway pba00592
Organism: Pseudomonas brassicacearum subsp. brassicacearum NFM421 (Prokaryotes > Bacteria > other Gammaproteobacteria > Pseudomonas)
The steps and any description are KEGG's general ones. This genome's genes are matched to them by orthology.
Class: Metabolism > Lipid metabolism

Reactions
  3-Oxo-OPC8-CoA => OPC6-CoA. OPC6-CoA + Acetyl-CoA <=> CoA + 3-Oxo-OPC8-CoA (R07891, EC 2.3.1.16). Catalysed by acetyl-CoA acyltransferase: PSEBR_a1748, PSEBR_a1530.
  3-Oxo-OPC6-CoA => OPC4-CoA. OPC4-CoA + Acetyl-CoA <=> CoA + 3-Oxo-OPC6-CoA (R07895, EC 2.3.1.16). Catalysed by acetyl-CoA acyltransferase: PSEBR_a1748, PSEBR_a1530.
  3-Oxo-OPC4-CoA => (+)-7-Isojasmonic acid CoA. (+)-7-Isojasmonic acid CoA + Acetyl-CoA <=> CoA + 3-Oxo-OPC4-CoA (R07899, EC 2.3.1.16). Catalysed by acetyl-CoA acyltransferase: PSEBR_a1748, PSEBR_a1530.
